Carnitine biosynthesis in Mohoua ochrocephala

Class: Amine and polyamine biosynthesis. Proteins placed by automatic annotation (unreviewed entries).

Member: trimethyllysine dioxygenase (EC 1.14.11.8). Genes: Tmlhe (MOHOCH_R13874, A0A7K7XII6)
  N(6),N(6),N(6)-trimethyl-L-lysine + 2-oxoglutarate + O2 = (3S)-3-hydroxy-N(6),N(6),N(6)-trimethyl-L-lysine + succinate + CO2 [RHEA:14181]
